Organism: Arthrobacter terricola. Proteins placed by automatic annotation (unreviewed entries).

Sub-pathway: 7,8-dihydroneopterin triphosphate from GTP
Step 1 of 1: GTP cyclohydrolase I (EC 3.5.4.16). Genes: folE (E1809_08805, A0A4R5KRL1)
  GTP + H2O = 7,8-dihydroneopterin 3'-triphosphate + formate + H(+) [RHEA:17473]

Pathway: 7,8-dihydroneopterin triphosphate biosynthesis (cofactor biosynthesis) in Arthrobacter terricola.
